Organism: Pantoea cypripedii. Proteins placed by automatic annotation (unreviewed entries).

Member: L-rhamnose mutarotase (EC 5.1.3.32). Genes: rhaM (HA50_10065, A0A1X1EUR0)
  alpha-L-rhamnose = beta-L-rhamnose [RHEA:25584]

Pathway: L-rhamnose metabolism (carbohydrate metabolism) in Pantoea cypripedii.
